AMP biosynthesis via salvage pathway in Robiginitalea myxolifaciens

Class: Purine metabolism. Proteins placed by automatic annotation (unreviewed entries).

Sub-pathway: AMP from ADP
Step 1 of 1: adenylate kinase (EC 2.7.4.3). Genes: adk (SAMN04490243_2789, A0A1I6HID3)
  AMP + ATP = 2 ADP [RHEA:12973]

Sub-pathway: AMP from adenine
Step 1 of 1: adenine phosphoribosyltransferase (EC 2.4.2.7). Genes: apt (SAMN04490243_2477, A0A1I6HAQ6)
  AMP + diphosphate = 5-phospho-alpha-D-ribose 1-diphosphate + adenine [RHEA:16609]
